Organism: Oryza brachyantha
Source: MapMan bin assignment (PLAZA 5.0)

Genes assigned to this bin (1):
- LOC102709176 (putative zinc transporter At3g08650)

MapMan bin: Solute transport > carrier-mediated transport > ZIP family > metal cation transporter (ZIP13)
Identifier: 24.2.11.2
Parent bin: Solute transport > carrier-mediated transport > ZIP family
